AMP biosynthesis via salvage pathway in Tumebacillus algifaecis

Class: Purine metabolism. Proteins placed by automatic annotation (unreviewed entries).

Sub-pathway: AMP from ADP
Step 1 of 1: adenylate kinase (EC 2.7.4.3). Genes: adk (CIG75_19630, A0A223D5N9)
  AMP + ATP = 2 ADP [RHEA:12973]

Sub-pathway: AMP from adenine
Step 1 of 1: adenine phosphoribosyltransferase (EC 2.4.2.7). Genes: apt (CIG75_06405, A0A223CZW2)
  AMP + diphosphate = 5-phospho-alpha-D-ribose 1-diphosphate + adenine [RHEA:16609]
